A KEGG organism pathway
Organism: Mannheimia varigena USDA-ARS-USMARC-1312 (Prokaryotes > Bacteria > other Gammaproteobacteria > Mannheimia)
Genes are placed on KEGG's reference pathway by orthology. The organism may not use every step.

Reaction sequence 1
Step 1: Pyruvate + Thiamin diphosphate => 2-(alpha-Hydroxyethyl)thiamine diphosphate. Pyruvate + Thiamin diphosphate <=> 2-(alpha-Hydroxyethyl)thiamine diphosphate + CO2 (R00014, EC 1.2.4.1). Catalysed by pyruvate dehydrogenase E1 component: X874_8690.
Step 2: 2-(alpha-Hydroxyethyl)thiamine diphosphate + Enzyme N6-(lipoyl)lysine <=> [Dihydrolipoyllysine-residue acetyltransferase] S-acetyldihydrolipoyllysine + Thiamin diphosphate (R03270, EC 1.2.4.1). Catalysed by pyruvate dehydrogenase E1 component: X874_8690.
Step 3: [Dihydrolipoyllysine-residue acetyltransferase] S-acetyldihydrolipoyllysine => Acetyl-CoA + Enzyme N6-(dihydrolipoyl)lysine. Acetyl-CoA + Enzyme N6-(dihydrolipoyl)lysine <=> CoA + [Dihydrolipoyllysine-residue acetyltransferase] S-acetyldihydrolipoyllysine (R02569, EC 2.3.1.12). Catalysed by pyruvate dehydrogenase E2 component (dihydrolipoyllysine-residue acetyltransferase): X874_8700.
  Alternative to steps 1-3: Pyruvate => Acetyl-CoA. Pyruvate + CoA + NAD+ <=> Acetyl-CoA + CO2 + NADH + H+ (R00209, EC 1.2.1.104). Catalysed by pyruvate dehydrogenase E1 component: X874_8690; dihydrolipoyl dehydrogenase: X874_8710; pyruvate dehydrogenase E2 component (dihydrolipoyllysine-residue acetyltransferase): X874_8700.
Step 4: Enzyme N6-(dihydrolipoyl)lysine <=> Enzyme N6-(lipoyl)lysine. Enzyme N6-(dihydrolipoyl)lysine + NAD+ <=> Enzyme N6-(lipoyl)lysine + NADH + H+ (R07618, EC 1.8.1.4). Catalysed by dihydrolipoyl dehydrogenase: X874_8710.

Reaction sequence 2
Step 1: Octanoyl-[acp] => [Lipoyl-carrier protein E2]-N6-octanoyl-L-lysine. Octanoyl-[acp] + Lipoyl-carrier protein E2 <=> [Lipoyl-carrier protein E2]-N6-octanoyl-L-lysine + Acyl-carrier protein (R12427, EC 2.3.1.181). Catalysed by lipoyl(octanoyl) transferase: X874_500.
Step 2: [Lipoyl-carrier protein E2]-N6-octanoyl-L-lysine => Enzyme N6-(dihydrolipoyl)lysine. [Lipoyl-carrier protein E2]-N6-octanoyl-L-lysine + [Fe-S] cluster scaffold protein carrying a [4Fe-4S]2+ cluster + 2 S-Adenosyl-L-methionine + 2 Reduced [2Fe-2S] ferredoxin + 8 H+ <=> Enzyme N6-(dihydrolipoyl)lysine + [Fe-S] cluster scaffold protein + 2 Hydrogen sulfide + 4 Fe2+ + 2 L-Methionine + 2 5'-Deoxyadenosine + 2 Oxidized [2Fe-2S] ferredoxin (R12423, EC 2.8.1.8). Catalysed by lipoyl synthase: X874_510.
Step 3: From the substrate of step 1: Octanoyl-[acp] => [Glycine cleavage system H]-N6-octanoyl-L-lysine. Octanoyl-[acp] + Glycine cleavage system H <=> [Glycine cleavage system H]-N6-octanoyl-L-lysine + Acyl-carrier protein (R12428, EC 2.3.1.181). Catalysed by lipoyl(octanoyl) transferase: X874_500.
Step 4: [Glycine cleavage system H]-N6-octanoyl-L-lysine => Dihydrolipoylprotein. [Glycine cleavage system H]-N6-octanoyl-L-lysine + [Fe-S] cluster scaffold protein carrying a [4Fe-4S]2+ cluster + 2 S-Adenosyl-L-methionine + 2 Reduced [2Fe-2S] ferredoxin + 8 H+ <=> Dihydrolipoylprotein + [Fe-S] cluster scaffold protein + 2 Hydrogen sulfide + 4 Fe2+ + 2 L-Methionine + 2 5'-Deoxyadenosine + 2 Oxidized [2Fe-2S] ferredoxin (R12424, EC 2.8.1.8). Catalysed by lipoyl synthase: X874_510.

Further reactions
  Dihydrolipoylprotein <=> Lipoylprotein. Dihydrolipoylprotein + NAD+ <=> Lipoylprotein + NADH + H+ (R03815, EC 1.8.1.4). Catalysed by dihydrolipoyl dehydrogenase: X874_8710.
  2-Oxoglutarate + Thiamin diphosphate => 3-Carboxy-1-hydroxypropyl-ThPP. 2-Oxoglutarate + Thiamin diphosphate <=> 3-Carboxy-1-hydroxypropyl-ThPP + CO2 (R00621, EC 1.2.4.2). Catalysed by 2-oxoglutarate dehydrogenase E1 component: X874_11120.
  3-Carboxy-1-hydroxypropyl-ThPP + Enzyme N6-(lipoyl)lysine <=> [Dihydrolipoyllysine-residue succinyltransferase] S-succinyldihydrolipoyllysine + Thiamin diphosphate (R03316, EC 1.2.4.2). Catalysed by 2-oxoglutarate dehydrogenase E1 component: X874_11120.
  [Dihydrolipoyllysine-residue succinyltransferase] S-glutaryldihydrolipoyllysine => Enzyme N6-(dihydrolipoyl)lysine + Glutaryl-CoA. Glutaryl-CoA + Enzyme N6-(dihydrolipoyl)lysine <=> CoA + [Dihydrolipoyllysine-residue succinyltransferase] S-glutaryldihydrolipoyllysine (R02571, EC 2.3.1.61). Catalysed by 2-oxoglutarate dehydrogenase E2 component (dihydrolipoamide succinyltransferase): X874_11130.
  [Dihydrolipoyllysine-residue succinyltransferase] S-succinyldihydrolipoyllysine => Succinyl-CoA + Enzyme N6-(dihydrolipoyl)lysine. Succinyl-CoA + Enzyme N6-(dihydrolipoyl)lysine <=> CoA + [Dihydrolipoyllysine-residue succinyltransferase] S-succinyldihydrolipoyllysine (R02570, EC 2.3.1.61). Catalysed by 2-oxoglutarate dehydrogenase E2 component (dihydrolipoamide succinyltransferase): X874_11130.

Name of this pathway: Lipoic acid metabolism - Mannheimia varigena USDA-ARS-USMARC-1312
KEGG pathway mvg00785
Class: Metabolism > Metabolism of cofactors and vitamins

Modules complete in this genome
  Pyruvate oxidation, pyruvate => acetyl-CoA (M00307)
  Lipoic acid biosynthesis, plants and bacteria, octanoyl-ACP => dihydrolipoyl-E2/H (M00881)
